One subsystem of EMBL GEMs Alcanivorax dieselolei B5, a genome-scale metabolic model of Alcanivorax dieselolei B5: 16 reactions and 8 genes.
The model file names no subsystems; reactions are grouped by the subsystem or pathway that their identifiers have in BiGG, VMH, KEGG or MetaCyc, so a group may be only a fragment of its pathway.

- L-Lysine + O2 -> CO2 + H+ + H2O + 5-Aminopentanamide in the cytosol. Lysine oxygenase (EC 1.13.12.2), no gene assigned.
- H2O + 5-Aminopentanamide -> 5-Aminopentanoate + Ammonia in the cytosol. APENTAMAH (EC 3.5.1.30), encoded by WP_014995044.1.
- 2-Oxoglutarate + 5-Aminopentanoate <-> L-Glutamate + 5-Oxopentanoate in the cytosol. 5-aminopentanoate:2-oxoglutarate aminotransferase (EC 2.6.1.48), encoded by WP_014995993.1.
- L-Glutamate + 2 Oxoadipate <-> 2-Oxoglutarate + L 2 Aminoadipate in the cytosol. 2 aminoadipate transaminase (EC 2.6.1.39), no gene assigned.
- 2-Oxoglutarate + D-Lysine <-> D-Glutamate + 6-Amino-2-oxohexanoate in the cytosol. D Lysine2 oxoglutarate aminotransferase, no gene assigned.
- 6-Amino-2-oxohexanoate <-> H2O + Delta1-Piperideine-2-carboxylate in the cytosol. PPD2CSPp spontaneous cyclization reaction, no gene assigned.
- H+ + NADPH + Delta1-Piperideine-2-carboxylate -> NADP+ + L-Pipecolate in the cytosol. L PipecolateNADP 2 oxidoreductase (EC 1.5.1.21), no gene assigned.
- O2 + L-Pipecolate -> H+ + Hydrogen peroxide + 2,3,4,5-Tetrahydropyridine-2-carboxylate in the cytosol. L Pipecolateoxygen 1 6 oxidoreductase (EC 1.5.3.7), no gene assigned.
- H+ + H2O + 2,3,4,5-Tetrahydropyridine-2-carboxylate <-> L 2 Aminoadipate 6 semialdehyde in the cytosol. AAPSAS (EC 1.2.1.31, 1.4.1.18), no gene assigned.
- H2O + NAD+ + L 2 Aminoadipate 6 semialdehyde -> 2 H+ + NADH + L 2 Aminoadipate in the cytosol. L-aminoadipate-semialdehyde dehydrogenase (NADH) (EC 1.2.1.31), no gene assigned.
- H2O + NAD+ + 5-Oxopentanoate -> 2 H+ + NADH + Glutarate in the cytosol. Glutarate-semialdehyde:NAD+ oxidoreductase (EC 1.2.1.20), encoded by WP_014995991.1 or WP_014996745.1.
- ATP + CoA + Glutarate -> ADP + Phosphate + Glutaryl-CoA in the cytosol. Glutaryl-CoA synthetase (EC 6.2.1.6), encoded by WP_014995015.1.
- FAD + H+ + Glutaryl-CoA -> Crotonoyl-CoA + CO2 + FADH2 in the cytosol. Glutaryl-CoA dehydrogenase (citosol) (EC 1.3.99.7), encoded by WP_014993697.1.
- L-Lysine <-> D-Lysine in the cytosol. Lysine racemase (EC 5.1.1.9), no gene assigned.
- H+ + 2 Oxoadipate + Lipoamide -> CO2 + S-Glutaryldihydrolipoamide in the cytosol. 2 Oxoadipatelipoamde 2 oxidoreductase decarboxylating and acceptor succinylating (EC 1.2.4.2), encoded by WP_014995018.1.
- CoA + S-Glutaryldihydrolipoamide -> Dihydrolipoamide + Glutaryl-CoA in the cytosol. Glutaryl CoAdihydrolipoamide S succinyltransferase (EC 2.3.1.61), encoded by WP_014995019.1.

Subsystem: Lysine metabolism